A KEGG organism pathway
Organism: Halopseudomonas pelagia (Prokaryotes > Bacteria > other Gammaproteobacteria > Halopseudomonas)
The steps and any description are KEGG's general ones. This genome's genes are matched to them by orthology.

Reaction sequence 1:
1. L-Aspartate => 4-Phospho-L-aspartate. ATP + L-Aspartate <=> ADP + 4-Phospho-L-aspartate (R00480, EC 2.7.2.4). Catalysed by aspartate kinase: EAO82_16630, EAO82_08045.
2. 4-Phospho-L-aspartate => L-Aspartate 4-semialdehyde. L-Aspartate 4-semialdehyde + Orthophosphate + NADP+ <=> 4-Phospho-L-aspartate + NADPH + H+ (R02291, EC 1.2.1.11). Catalysed by aspartate-semialdehyde dehydrogenase: asd (EAO82_11530), EAO82_11535.
3. L-Aspartate 4-semialdehyde => (2S,4S)-4-Hydroxy-2,3,4,5-tetrahydrodipicolinate. L-Aspartate 4-semialdehyde + Pyruvate <=> (2S,4S)-4-Hydroxy-2,3,4,5-tetrahydrodipicolinate + H2O (R10147, EC 4.3.3.7). Catalysed by 4-hydroxy-tetrahydrodipicolinate synthase: EAO82_07650.
4. (2S,4S)-4-Hydroxy-2,3,4,5-tetrahydrodipicolinate => 2,3,4,5-Tetrahydrodipicolinate. 2,3,4,5-Tetrahydrodipicolinate + NAD+ + H2O <=> (2S,4S)-4-Hydroxy-2,3,4,5-tetrahydrodipicolinate + NADH + H+ (R04198, EC 1.17.1.8). Catalysed by 4-hydroxy-tetrahydrodipicolinate reductase: EAO82_04410. Alternatively: 2,3,4,5-Tetrahydrodipicolinate + NADP+ + H2O <=> (2S,4S)-4-Hydroxy-2,3,4,5-tetrahydrodipicolinate + NADPH + H+ (R04199, EC 1.17.1.8). Catalysed by 4-hydroxy-tetrahydrodipicolinate reductase: EAO82_04410.
5. 2,3,4,5-Tetrahydrodipicolinate => N-Succinyl-2-L-amino-6-oxoheptanedioate. Succinyl-CoA + 2,3,4,5-Tetrahydrodipicolinate + H2O <=> CoA + N-Succinyl-2-L-amino-6-oxoheptanedioate (R04365, EC 2.3.1.117). Catalysed by 2,3,4,5-tetrahydropyridine-2,6-dicarboxylate N-succinyltransferase: dapD (EAO82_06485).
6. N-Succinyl-2-L-amino-6-oxoheptanedioate <=> N-Succinyl-LL-2,6-diaminoheptanedioate. N-Succinyl-LL-2,6-diaminoheptanedioate + 2-Oxoglutarate <=> N-Succinyl-2-L-amino-6-oxoheptanedioate + L-Glutamate (R04475, EC 2.6.1.17). Catalysed by N-succinyldiaminopimelate aminotransferase: dapC (EAO82_06495).
7. N-Succinyl-LL-2,6-diaminoheptanedioate => LL-2,6-Diaminoheptanedioate. N-Succinyl-LL-2,6-diaminoheptanedioate + H2O <=> Succinate + LL-2,6-Diaminoheptanedioate (R02734, EC 3.5.1.18). Catalysed by succinyl-diaminopimelate desuccinylase: EAO82_06465.
8. LL-2,6-Diaminoheptanedioate <=> meso-2,6-Diaminoheptanedioate (R02735, EC 5.1.1.7). Catalysed by diaminopimelate epimerase: EAO82_00170.
9. meso-2,6-Diaminoheptanedioate => L-Lysine. meso-2,6-Diaminoheptanedioate <=> L-Lysine + CO2 (R00451, EC 4.1.1.20). Catalysed by diaminopimelate decarboxylase: lysA (EAO82_00165).

Further reactions:
  Homoisocitrate <=> 2-Oxoadipate. Homoisocitrate + NAD+ <=> 2-Oxoadipate + CO2 + NADH + H+ (R01934, EC 1.1.1.87). Catalysed by homoisocitrate dehydrogenase: EAO82_05040.
  meso-2,6-Diaminoheptanedioate => UDP-N-acetylmuramoyl-L-alanyl-gamma-D-glutamyl-meso-2,6-diaminopimelate. ATP + UDP-N-acetylmuramoyl-L-alanyl-D-glutamate + meso-2,6-Diaminoheptanedioate <=> ADP + Orthophosphate + UDP-N-acetylmuramoyl-L-alanyl-gamma-D-glutamyl-meso-2,6-diaminopimelate (R02788, EC 6.3.2.13). Catalysed by UDP-N-acetylmuramoyl-L-alanyl-D-glutamate--2,6-diaminopimelate ligase: EAO82_18180.
  UDP-N-acetylmuramoyl-L-alanyl-gamma-D-glutamyl-meso-2,6-diaminopimelate => UDP-N-acetylmuramoyl-L-alanyl-D-glutamyl-6-carboxy-L-lysyl-D-alanyl-D-alanine. ATP + UDP-N-acetylmuramoyl-L-alanyl-gamma-D-glutamyl-meso-2,6-diaminopimelate + D-Alanyl-D-alanine <=> ADP + Orthophosphate + UDP-N-acetylmuramoyl-L-alanyl-D-glutamyl-6-carboxy-L-lysyl-D-alanyl-D-alanine (R04617, EC 6.3.2.10). Catalysed by UDP-N-acetylmuramoyl-tripeptide--D-alanyl-D-alanine ligase: murF (EAO82_18175).
  L-Homoserine <=> L-Aspartate 4-semialdehyde. L-Homoserine + NAD+ <=> L-Aspartate 4-semialdehyde + NADH + H+ (R01773, EC 1.1.1.3). Catalysed by homoserine dehydrogenase: EAO82_05995, EAO82_04620.
  L-Homoserine <=> L-Aspartate 4-semialdehyde. L-Homoserine + NADP+ <=> L-Aspartate 4-semialdehyde + NADPH + H+ (R01775, EC 1.1.1.3). Catalysed by homoserine dehydrogenase: EAO82_05995, EAO82_04620.

The pathway described above: Lysine biosynthesis - Halopseudomonas pelagia
KEGG pathway hpeg00300
Class: Metabolism > Amino acid metabolism

Modules complete in this genome:
  Lysine biosynthesis, succinyl-DAP pathway, aspartate => lysine (M00016)
